Photosynthesis > calvin cycle > ribulose-1,5-bisphosphat carboxylase/oxygenase (RuBisCo) activity > RuBisCo assembly > CPN60 chaperonin heterodimer > subunit alpha
Manihot esculenta, MapMan bin assignment (MapMan store resource 540)

Identifier: 1.2.1.2.1.1
Parent bin: Photosynthesis > calvin cycle > ribulose-1,5-bisphosphat carboxylase/oxygenase (RuBisCo) activity > RuBisCo assembly > CPN60 chaperonin heterodimer

Genes assigned to this bin (1):
- LOC110626489 (ruBisCO large subunit-binding protein subunit alpha)
